Molybdopterin biosynthesis in Enterococcus faecalis V583

Genome GCF_000007785.1 (Bacilli); 8 of 12 orthologous groups present.

- ModA, ABC-type molybdate transport system, periplasmic component (COG0725): EF_RS06750 (WP_002382290.1, 266 aa)
- ModB, ABC-type molybdate transport system, permease component (COG4149): EF_RS06755 (WP_002360415.1, 223 aa)
- MoaA, GTP 3',8-cyclase MoaA (COG2896; EC 4.1.99.22): EF_RS06730 (WP_002371204.1, 324 aa)
- MoaC, Molybdenum cofactor biosynthesis enzyme MoaC (COG0315; EC 4.6.1.17): EF_RS06725 (WP_002366623.1, 169 aa)
- MobA, Molybdopterin-guanine dinucleotide biosynthesis protein A (COG0746; EC 2.7.7.77): EF_RS06690 (WP_002371211.1, 191 aa)
- ThiF, Molybdopterin biosynthesis adenylyltransferase (COG0476; EC 2.7.7.80): EF_RS06420 (WP_002379387.1, 377 aa)
- MoeA, Molybdopterin Mo-transferase (COG0303; EC 2.10.1.1): EF_RS06720 (WP_002371206.1, 400 aa), EF_RS06745 (WP_002379413.1, 323 aa)
- MoaB, Molybdopterin adenylyltransferase MoaB/MogA (COG0521; EC 2.7.7.75): EF_RS06740 (WP_002361756.1, 160 aa)
Not found in this genome: ModC (COG4148), MoaE (COG0314), MoaD (COG1977), MobB (COG1763)
